Organism: Fusarium flagelliforme. Proteins placed by automatic annotation (unreviewed entries).

Sub-pathway: L-valine from pyruvate
Step 1 of 4: acetolactate synthase (EC 2.2.1.6). Genes: FIE12Z_10190 (A0A395MCI8)
  2 pyruvate + H(+) = (2S)-2-acetolactate + CO2 [RHEA:25249]
Step 2 of 4: ketol-acid reductoisomerase (NADP(+)) (EC 1.1.1.86); ketol-acid reductoisomerase [NAD(P)(+)] (EC 1.1.1.383). Genes: FIE12Z_3248 (A0A395MXM5)
  (2R)-2,3-dihydroxy-3-methylbutanoate + NADP(+) = (2S)-2-acetolactate + NADPH + H(+) [RHEA:22068]
  (2R,3R)-2,3-dihydroxy-3-methylpentanoate + NADP(+) = (S)-2-ethyl-2-hydroxy-3-oxobutanoate + NADPH + H(+) [RHEA:13493]
Step 3 of 4: dihydroxy-acid dehydratase (EC 4.2.1.9). Genes: FIE12Z_6441 (A0A395MQG9)
  (2R)-2,3-dihydroxy-3-methylbutanoate = 3-methyl-2-oxobutanoate + H2O [RHEA:24809]
  (2R,3R)-2,3-dihydroxy-3-methylpentanoate = (S)-3-methyl-2-oxopentanoate + H2O [RHEA:27694]
Step 3 of 4: dihydroxy-acid dehydratase (EC 4.2.1.9). Genes: FIE12Z_5782 (A0A395MPV6)
  (2R,3R)-2,3-dihydroxy-3-methylpentanoate = (S)-3-methyl-2-oxopentanoate + H2O [RHEA:27694]
  (2R)-2,3-dihydroxy-3-methylbutanoate = 3-methyl-2-oxobutanoate + H2O [RHEA:24809]

Not placed at a step:
Other members. Genes: FIE12Z_9366 (A0A395MEP6)

Pathway: L-valine biosynthesis (amino-acid biosynthesis) in Fusarium flagelliforme.
